FMN biosynthesis in Natrinema versiforme JCM 10478

Class: Cofactor biosynthesis. Proteins placed by automatic annotation (unreviewed entries).

Sub-pathway: FMN from riboflavin (CTP route)
Step 1 of 1: CTP-dependent riboflavin kinase (EC 2.7.1.161). Genes: ribK (C489_10294, L9Y3M3)
  riboflavin + CTP = CDP + FMN + H(+) [RHEA:25021]
